Glycine biosynthesis in Aerococcus agrisoli

Class: Amino-acid biosynthesis. Proteins placed by automatic annotation (unreviewed entries).

Sub-pathway: glycine from L-serine
Step 1 of 1: glycine hydroxymethyltransferase (EC 2.1.2.1). Genes: glyA (EF384_06280, A0A3N4GEL3)
  (6R)-5,10-methylene-5,6,7,8-tetrahydrofolate + glycine + H2O = (6S)-5,6,7,8-tetrahydrofolate + L-serine [RHEA:15481]
